Organism: Homo sapiens

Components:
CRYBA4 (Beta-crystallin A4, UniProt P53673)
EML5 (Echinoderm microtubule-associated protein-like 5, UniProt Q05BV3)
TCF7L2 (Transcription factor 7-like 2, UniProt Q9NQB0)

hu.MAP: huMAP3_00192.1
Evidence: machine learning method evidence used in automatic assertion (ECO:0008004)

Complex: Predicted complex CRYBA4-EML5-TCF7L2
Complex Portal accession: CPX-14168